Pathway: Sulfur relay system - Photobacterium atrarenae
KEGG pathway pate04122
Organism: Photobacterium atrarenae (Prokaryotes > Bacteria > other Gammaproteobacteria > Photobacterium)
Genes are placed on KEGG's reference pathway by orthology. The organism may not use every step.
Only part of this genome's gene assignments is listed here.
Class: Genetic Information Processing > Folding, sorting and degradation

Ubiquitin and ubiquitin-like proteins (Ubls) are signalling messengers that control many cellular functions, such as cell proliferation, apoptosis, and DNA repair. It is suggested that Ub-protein modification evolved from prokaryotic sulfurtransfer systems. Molybdenum cofactor (Moco) and thiamin are sulfur-containing cofactors whose biosynthesis includes a key sulfur transfer step that uses unique sulfur carrier proteins, MoaD and ThiS. Ubiquitin, MoaD, and ThiS are all structurally related proteins whose C-termini are activated through adenylation by homologous E1-like enzymes. s2T biosynthesis may share similar chemistry with Moco and thiamin synthesis. In Saccharomyces cerevisiae, Urm1 and Uba4 function as part of a ubl protein conjugation system, though they have sequence homology to bacterial sulfur-transfer enzymes and the ability to function in sulfur transfer.

[Interactions and regulation (reference wiring, genes placed by orthology)]
- NNL38_12545 [iscS] activates NNL38_24175 [TST].
- NNL38_12545 [iscS] activates tusA.
- tusA activates tusD.
- tusD activates tusC and tusE.
- tusE activates mnmA by binding.
- moaD binds moeB.
- moaD activates moaE.
- NNL38_12545 [iscS] activates moeB.
- tusB activates tusC.
- NNL38_12545 [iscS] activates thiI.
- thiI binds NNL38_15700 [thiF].
- thiS activates NNL38_15700 [thiF].

[Genes]
- mnmA (NNL38_10760): (GenBank) tRNA 2-thiouridine(34) synthase MnmA [K00566; EC 2.8.1.13]
- NNL38_24175: rhodanese-like domain-containing protein [K01011; EC 2.8.1.1, 2.8.1.2]
- NNL38_15700: HesA\/MoeB\/ThiF family protein [K03148; EC 2.7.7.73]
- thiI (NNL38_12300): (GenBank) tRNA 4-thiouridine(8) synthase ThiI [K03151; EC 2.8.1.4]
- thiS (NNL38_15695): sulfur carrier protein [K03154]
- moaE (NNL38_10830): (GenBank) molybdopterin synthase catalytic subunit MoaE [K03635; EC 2.8.1.12]
- moaD (NNL38_10835): sulfur-carrier protein [K03636]
- moaC (NNL38_10840): (GenBank) cyclic pyranopterin monophosphate synthase MoaC [K03637; EC 4.6.1.17]
- moaA (NNL38_10845): (GenBank) GTP 3',8-cyclase MoaA [K03639; EC 4.1.99.22]
- mog (NNL38_17660): (GenBank) molybdopterin adenylyltransferase [K03831; EC 2.7.7.75]
- tusA (NNL38_00060): tRNA 2-thiouridine synthesizing protein A [K04085; EC 2.8.1.-]
- NNL38_12545: IscS subfamily cysteine desulfurase [K04487; EC 2.8.1.7]
- tusD (NNL38_01255): tRNA 2-thiouridine synthesizing protein D [K07235; EC 2.8.1.-]
- tusC (NNL38_01260): tRNA 2-thiouridine synthesizing protein C [K07236]
- tusB (NNL38_01265): tRNA 2-thiouridine synthesizing protein B [K07237]
- tusE (NNL38_06415): tRNA 2-thiouridine synthesizing protein E [K11179; EC 2.8.1.-]
- moeB (NNL38_09030): (GenBank) molybdopterin-synthase adenylyltransferase MoeB [K21029; EC 2.7.7.80]
- moeB (NNL38_07530): (GenBank) molybdopterin-synthase adenylyltransferase MoeB [K21147; EC 2.7.7.80, 2.7.7.-, 2.8.1.11, 2.8.1.-]
